# Lysosome - Arcanobacterium phocisimile
KEGG pathway apho04142
Organism: Arcanobacterium phocisimile (Prokaryotes > Bacteria > Actinomycetota > Arcanobacterium)
Projected from a reference pathway through KEGG orthologs, so not all of it need apply to this organism.
Class: Cellular Processes > Transport and catabolism

## Genes
- JTE88_04865: DUF1211 domain-containing protein [K24915]
- JTE88_00265: alpha-L-fucosidase [K01206; EC 3.2.1.51]
- JTE88_00745: family 20 glycosylhydrolase [K12373; EC 3.2.1.52]
- JTE88_03520: family 20 glycosylhydrolase [K12373; EC 3.2.1.52]
- JTE88_00110: exo-alpha-sialidase [K01186; EC 3.2.1.18]
- JTE88_01305: exo-alpha-sialidase [K01186; EC 3.2.1.18]
- JTE88_08530: exo-alpha-sialidase [K01186; EC 3.2.1.18]
